Organism: Anopheles aquasalis. Proteins placed by automatic annotation (unreviewed entries).

Sub-pathway: D-glyceraldehyde 3-phosphate and acetaldehyde from 2-deoxy-alpha-D-ribose 1-phosphate
Step 2 of 2: deoxyribose-phosphate aldolase (EC 4.1.2.4). Genes: T1DKA8
  2-deoxy-D-ribose 5-phosphate = D-glyceraldehyde 3-phosphate + acetaldehyde [RHEA:12821]

Pathway: 2-deoxy-D-ribose 1-phosphate degradation (carbohydrate degradation) in Anopheles aquasalis.
